A KEGG organism pathway
Organism: Alicyclobacillus cycloheptanicus (Prokaryotes > Bacteria > Bacilli > Alicyclobacillus)
Derived from the reference map by orthology, which does not show that the pathway is active here.

[Genes]
- JI721_00595: 16S ribosomal RNA [K01977]
- JI721_01295: 16S ribosomal RNA [K01977]
- JI721_04000: 16S ribosomal RNA [K01977]
- JI721_06300: 16S ribosomal RNA [K01977]
- JI721_07570: 16S ribosomal RNA [K01977]
- JI721_08455: 16S ribosomal RNA [K01977]
- JI721_00590: 23S ribosomal RNA [K01980]
- JI721_01290: 23S ribosomal RNA [K01980]
- JI721_03995: 23S ribosomal RNA [K01980]
- JI721_06305: 23S ribosomal RNA [K01980]
- JI721_07575: 23S ribosomal RNA [K01980]
- JI721_08460: 23S ribosomal RNA [K01980]
- rrf (JI721_00585): 5S ribosomal RNA [K01985]
- rrf (JI721_01285): 5S ribosomal RNA [K01985]
- rrf (JI721_03990): 5S ribosomal RNA [K01985]
- rrf (JI721_06310): 5S ribosomal RNA [K01985]
- rrf (JI721_07580): 5S ribosomal RNA [K01985]
- rrf (JI721_08465): 5S ribosomal RNA [K01985]
- rpsA (JI721_16195): 30S ribosomal protein S1 [K02945]
- rpsB (JI721_00305): 30S ribosomal protein S2 [K02967]
- rpsC (JI721_07780): 30S ribosomal protein S3 [K02982]
- rpsD (JI721_07885): 30S ribosomal protein S4 [K02986]
- rpsE (JI721_07835): 30S ribosomal protein S5 [K02988]
- JI721_06180: 30S ribosomal protein S6 [K02990]
- rpsG (JI721_07730): 30S ribosomal protein S7 [K02992]
- rpsH (JI721_07820): 30S ribosomal protein S8 [K02994]
- rpsI (JI721_07910): 30S ribosomal protein S9 [K02996]
- rpsJ (JI721_07745): 30S ribosomal protein S10 [K02946]
- rpsK (JI721_07880): 30S ribosomal protein S11 [K02948]
- rpsL (JI721_07725): 30S ribosomal protein S12 [K02950]
- rpsM (JI721_07875): 30S ribosomal protein S13 [K02952]
- JI721_07815: type Z 30S ribosomal protein S14 [K02954]
- rpsO (JI721_00190): 30S ribosomal protein S15 [K02956]
- rpsP (JI721_00620): 30S ribosomal protein S16 [K02959]
- rpsQ (JI721_07795): 30S ribosomal protein S17 [K02961]
- JI721_06170: 30S ribosomal protein S18 [K02963]
- rpsS (JI721_07770): 30S ribosomal protein S19 [K02965]
- rpsT (JI721_13740): 30S ribosomal protein S20 [K02968]
- JI721_13815: 30S ribosomal protein S21 [K02970]
- rplA (JI721_07690): 50S ribosomal protein L1 [K02863]
- rplB (JI721_07765): 50S ribosomal protein L2 [K02886]
- rplC (JI721_07750): 50S ribosomal protein L3 [K02906]
- rplD (JI721_07755): 50S ribosomal protein L4 [K02926]
- rplE (JI721_07810): 50S ribosomal protein L5 [K02931]
- rplF (JI721_07825): 50S ribosomal protein L6 [K02933]
- JI721_07720: ribosomal L7Ae/L30e/S12e/Gadd45 family protein [K07590]
- JI721_06155: 50S ribosomal protein L9 [K02939]
- JI721_07695: 50S ribosomal protein L10 [K02864]
- rplK (JI721_07685): 50S ribosomal protein L11 [K02867]
- rplL (JI721_07700): 50S ribosomal protein L7/L12 [K02935]
- rplM (JI721_07905): 50S ribosomal protein L13 [K02871]
- rplN (JI721_07800): 50S ribosomal protein L14 [K02874]
- rplO (JI721_07845): 50S ribosomal protein L15 [K02876]
- rplP (JI721_07785): 50S ribosomal protein L16 [K02878]
- rplQ (JI721_07895): 50S ribosomal protein L17 [K02879]
- rplR (JI721_07830): 50S ribosomal protein L18 [K02881]
- rplS (JI721_00525): 50S ribosomal protein L19 [K02884]
- rplT (JI721_12635): 50S ribosomal protein L20 [K02887]
- rplU (JI721_15405): 50S ribosomal protein L21 [K02888]
- rplV (JI721_07775): 50S ribosomal protein L22 [K02890]
- rplW (JI721_07760): 50S ribosomal protein L23 [K02892]
- rplX (JI721_07805): 50S ribosomal protein L24 [K02895]
- JI721_07415: 50S ribosomal protein L25 [K02897]
- rpmA (JI721_15415): 50S ribosomal protein L27 [K02899]
- JI721_00755: 50S ribosomal protein L28 [K02902]
- rpmC (JI721_07790): 50S ribosomal protein L29 [K02904]
- rpmD (JI721_07840): 50S ribosomal protein L30 [K02907]
- rpmE (JI721_05755): 50S ribosomal protein L31 [K02909]
- rpmF (JI721_00685): 50S ribosomal protein L32 [K02911]
- rpmG (JI721_07670): 50S ribosomal protein L33 [K02913]
- rpmH (JI721_06265): 50S ribosomal protein L34 [K02914]
- rpmI (JI721_12630): 50S ribosomal protein L35 [K02916]
- rpmJ (JI721_07870): 50S ribosomal protein L36 [K02919]

The pathway described above: Ribosome - Alicyclobacillus cycloheptanicus
KEGG pathway acyc03010
Class: Genetic Information Processing > Translation
